Pathway: Ubiquinone and other terpenoid-quinone biosynthesis - Kutzneria albida
KEGG pathway kal00130
Organism: Kutzneria albida (Prokaryotes > Bacteria > Actinomycetota > Kutzneria)
The steps and any description are KEGG's general ones. This genome's genes are matched to them by orthology.
Class: Metabolism > Metabolism of cofactors and vitamins

Ubiquinone (UQ), also called coenzyme Q, and plastoquinone (PQ) are electron carriers in oxidative phosphorylation and photosynthesis, respectively. The quinoid nucleus of ubiquinone is derived from the shikimate pathway; 4-hydroxybenzoate is directly formed from chorismate in bacteria, while it can be formed from either chorismate or tyrosine in yeast. The following biosynthesis of terpenoid moiety involves reactions of prenylation, decarboxylation, and three hydroxylations alternating with three methylations. The order of these reactions are somewhat different between bacteria and yeast. Phylloquinone (vitamin K1), menaquinone (vitamin K2), and tocopherol (vitamin E) are fat-soluble vitamins. Phylloquinone is a compound present in all photosynthetic plants serving as a cofactor for photosystem I-mediated electron transport. Menaquinone is an obligatory component of the electron-transfer pathway in bacteria.

## Menaquinone biosynthesis, chorismate (+ polyprenyl-PP) => menaquinol (module M00116, partly present)
1) Chorismate <=> Isochorismate (R01717, EC 5.4.4.2). Catalysed by isochorismate synthase: KALB_4806; menaquinone-specific isochorismate synthase: KALB_8310.
2) Isochorismate => 2-Succinyl-5-enolpyruvyl-6-hydroxy-3-cyclohexene-1-carboxylate. Isochorismate + 2-Oxoglutarate <=> 2-Succinyl-5-enolpyruvyl-6-hydroxy-3-cyclohexene-1-carboxylate + CO2 (R08165, EC 2.2.1.9). Catalysed by 2-succinyl-5-enolpyruvyl-6-hydroxy-3-cyclohexene-1-carboxylate synthase: KALB_8312.
3) 2-Succinyl-5-enolpyruvyl-6-hydroxy-3-cyclohexene-1-carboxylate => (1R,6R)-6-Hydroxy-2-succinylcyclohexa-2,4-diene-1-carboxylate. Reaction R08166. No gene is listed for this step.
4) (1R,6R)-6-Hydroxy-2-succinylcyclohexa-2,4-diene-1-carboxylate => 2-Succinylbenzoate. 2-Succinylbenzoate + H2O <=> (1R,6R)-6-Hydroxy-2-succinylcyclohexa-2,4-diene-1-carboxylate (R04031, EC 4.2.1.113). Catalysed by o-succinylbenzoate synthase: KALB_5703, KALB_3976, KALB_5739, KALB_538, KALB_2318.
5) 2-Succinylbenzoate => 2-Succinylbenzoyl-CoA. ATP + 2-Succinylbenzoate + CoA <=> AMP + Diphosphate + 2-Succinylbenzoyl-CoA (R04030, EC 6.2.1.26). Catalysed by o-succinylbenzoate---CoA ligase: KALB_8314.
6) 2-Succinylbenzoyl-CoA <=> 1,4-Dihydroxy-2-naphthoyl-CoA. 2-Succinylbenzoyl-CoA <=> 1,4-Dihydroxy-2-naphthoyl-CoA + H2O (R07263, EC 4.1.3.36). Catalysed by naphthoate synthase: KALB_8313.
7) 1,4-Dihydroxy-2-naphthoyl-CoA => 1,4-Dihydroxy-2-naphthoate. Reaction R07262. No gene is listed for this step.
8) 1,4-Dihydroxy-2-naphthoate + all-trans-Polyprenyl diphosphate => Demethylmenaquinol. all-trans-Polyprenyl diphosphate + 1,4-Dihydroxy-2-naphthoate <=> Demethylmenaquinol + Diphosphate + CO2 (R10757, EC 2.5.1.74). Catalysed by 1,4-dihydroxy-2-naphthoate polyprenyltransferase: KALB_8316.
9) Demethylmenaquinol => Menaquinol. Demethylmenaquinol + S-Adenosyl-L-methionine <=> Menaquinol + S-Adenosyl-L-homocysteine (R09736, EC 2.1.1.163). Catalysed by demethylmenaquinone methyltransferase / 2-methoxy-6-polyprenyl-1,4-benzoquinol methylase: KALB_8305.

## Further reactions
* 2-Methoxy-6-all-trans-polyprenyl-1,4-benzoquinol => 5-Methoxy-2-methyl-3-(all-trans-polyprenyl)benzene-1,4-diol. S-Adenosyl-L-methionine + 2-Methoxy-6-all-trans-polyprenyl-1,4-benzoquinol <=> S-Adenosyl-L-homocysteine + 5-Methoxy-2-methyl-3-(all-trans-polyprenyl)benzene-1,4-diol (R09737, EC 2.1.1.201). Catalysed by demethylmenaquinone methyltransferase / 2-methoxy-6-polyprenyl-1,4-benzoquinol methylase: KALB_8305.
* Phylloquinone => Phylloquinol. Phylloquinone + NADH + H+ <=> Phylloquinol + NAD+ (R03816, EC 1.6.5.2). Catalysed by NAD(P)H dehydrogenase (quinone): KALB_4125; NAD(P)H dehydrogenase (quinone): KALB_2248; NAD(P)H dehydrogenase (quinone): KALB_3148, KALB_4084, KALB_3474, KALB_8782.
* Menaquinone => Menaquinol. Menaquinone + H+ + NADH <=> Menaquinol + NAD+ (R02964, EC 1.6.5.2). Catalysed by NAD(P)H dehydrogenase (quinone): KALB_4125; NAD(P)H dehydrogenase (quinone): KALB_2248; NAD(P)H dehydrogenase (quinone): KALB_3148, KALB_4084, KALB_3474, KALB_8782.
* 3-(4-Hydroxyphenyl)pyruvate => Homogentisate. 3-(4-Hydroxyphenyl)pyruvate + Oxygen <=> Homogentisate + CO2 (R02521, EC 1.13.11.27). Catalysed by 4-hydroxyphenylpyruvate dioxygenase: KALB_857.
* 2-Polyprenyl-6-methoxy-1,4-benzoquinone + S-Adenosyl-L-methionine <=> 2-Polyprenyl-3-methyl-6-methoxy-1,4-benzoquinone + S-Adenosyl-L-homocysteine (R08774). Catalysed by demethylmenaquinone methyltransferase / 2-methoxy-6-polyprenyl-1,4-benzoquinol methylase: KALB_8305.

## Compounds on the reference map, across all species
L-Tyrosine; 4-Hydroxybenzoate; p-Coumaroyl-CoA; Chorismate; Geranyl diphosphate; Geranylgeranyl diphosphate; Ubiquinol; trans-Cinnamate; Homogentisate; 4-Coumarate; Menaquinone; Isochorismate; 3-(4-Hydroxyphenyl)pyruvate; Phylloquinone; alpha-Tocopherol; gamma-Tocopherol; 2-Succinylbenzoate; 4-Hydroxybenzoyl-CoA; 2-Succinylbenzoyl-CoA; Phylloquinol; 1,4-Dihydroxy-2-naphthoate; (R)-3-(4-Hydroxyphenyl)lactate; 4-(beta-D-Glucosyloxy)benzoate; all-trans-Nonaprenyl diphosphate; Phytyl diphosphate; 2-Polyprenylphenol; (1R,6R)-6-Hydroxy-2-succinylcyclohexa-2,4-diene-1-carboxylate; Menaquinol; all-trans-Polyprenyl diphosphate; 4-Hydroxy-3-polyprenylbenzoate; Vitamin K1 epoxide; Spirodilactone; Geranylhydroquinone; 2-Phytyl-1,4-naphthoquinone; delta-Tocopherol; beta-Tocopherol; alpha-Tocotrienol; beta-Tocotrienol; gamma-Tocotrienol; delta-Tocotrienol; 1,4-Dihydroxy-2-naphthoyl-CoA; 2-Methyl-6-phytylquinol; 2,3-Dimethyl-5-phytylquinol; 2-Succinyl-5-enolpyruvyl-6-hydroxy-3-cyclohexene-1-carboxylate; Plastoquinol-9; Futalosine; Dehypoxanthine futalosine; Cyclic dehypoxanthine futalosine; 1,4-Dihydroxy-6-naphthoate; Shikonin; 2-Polyprenyl-6-hydroxyphenol; 2-Polyprenyl-6-methoxyphenol; 3,4-Dihydroxy-5-polyprenylbenzoate; 3-Methoxy-4-hydroxy-5-polyprenylbenzoate; 2-Methyl-6-solanyl-1,4-benzoquinol; Geranyl-hydroxybenzoate; 3''-Hydroxy-geranylhydroquinone; Deoxyshikonin; Dihydroechinofuran; Dihydroshikonofuran; Demethylmenaquinol; 2-Methoxy-6-all-trans-polyprenyl-1,4-benzoquinol; 5-Methoxy-2-methyl-3-(all-trans-polyprenyl)benzene-1,4-diol; 2,3-Epoxymenaquinone; 6-Geranylgeranyl-2-methylbenzene-1,4-diol; 6-Geranylgeranyl-2,3-dimethylbenzene-1,4-diol; 3-[(1-Carboxyvinyl)oxy]benzoate; 6-Amino-6-deoxyfutalosine; Demethylphylloquinol; 3-Demethylubiquinol; 2-Carboxy-1,4-naphthoquinone

## Related pathways
* Oxidative phosphorylation; Phenylalanine, tyrosine and tryptophan biosynthesis; Terpenoid backbone biosynthesis
